L-histidine biosynthesis in Bifidobacterium callimiconis

Class: Amino-acid biosynthesis. Proteins placed by automatic annotation (unreviewed entries).

Sub-pathway: L-histidine from 5-phospho-alpha-D-ribose 1-diphosphate
Step 1 of 9: ATP phosphoribosyltransferase (EC 2.4.2.17). Genes: hisG (D2E23_0022, A0A430FHD1)
  1-(5-phospho-beta-D-ribosyl)-ATP + diphosphate = 5-phospho-alpha-D-ribose 1-diphosphate + ATP [RHEA:18473]
Step 2 of 9: phosphoribosyl-ATP diphosphatase (EC 3.6.1.31). Genes: hisE (D2E23_0021, A0A430FHC9)
  1-(5-phospho-beta-D-ribosyl)-ATP + H2O = 1-(5-phospho-beta-D-ribosyl)-5'-AMP + diphosphate + H(+) [RHEA:22828]
Step 3 of 9: phosphoribosyl-AMP cyclohydrolase (EC 3.5.4.19); phosphoribosyl-ATP diphosphatase (EC 3.6.1.31). Genes: hisI (D2E23_0015, A0A430FHI4)
  1-(5-phospho-beta-D-ribosyl)-5'-AMP + H2O = 1-(5-phospho-beta-D-ribosyl)-5-[(5-phospho-beta-D-ribosylamino)methylideneamino]imidazole-4-carboxamide [RHEA:20049]
  1-(5-phospho-beta-D-ribosyl)-ATP + H2O = 1-(5-phospho-beta-D-ribosyl)-5'-AMP + diphosphate + H(+) [RHEA:22828]
Step 4 of 9: 1-(5-phosphoribosyl)-5-[(5-phosphoribosylamino)methylideneamino]imidazole-4-carboxamide isomerase (EC 5.3.1.16). Genes: hisA (D2E23_0763, A0A430FFB6)
  1-(5-phospho-beta-D-ribosyl)-5-[(5-phospho-beta-D-ribosylamino)methylideneamino]imidazole-4-carboxamide = 5-[(5-phospho-1-deoxy-D-ribulos-1-ylimino)methylamino]-1-(5-phospho-beta-D-ribosyl)imidazole-4-carboxamide [RHEA:15469]
Step 5 of 9: imidazole glycerol-phosphate synthase (EC 4.3.2.10). Genes: hisF (D2E23_0014, A0A430FHF7)
  5-[(5-phospho-1-deoxy-D-ribulos-1-ylimino)methylamino]-1-(5-phospho-beta-D-ribosyl)imidazole-4-carboxamide + L-glutamine = D-erythro-1-(imidazol-4-yl)glycerol 3-phosphate + 5-amino-1-(5-phospho-beta-D-ribosyl)imidazole-4-carboxamide + L-glutamate + H(+) [RHEA:24793]
Step 5 of 9: imidazole glycerol-phosphate synthase (EC 4.3.2.10); glutaminase (EC 3.5.1.2). Genes: hisH (D2E23_0764, A0A430FFF0)
  5-[(5-phospho-1-deoxy-D-ribulos-1-ylimino)methylamino]-1-(5-phospho-beta-D-ribosyl)imidazole-4-carboxamide + L-glutamine = D-erythro-1-(imidazol-4-yl)glycerol 3-phosphate + 5-amino-1-(5-phospho-beta-D-ribosyl)imidazole-4-carboxamide + L-glutamate + H(+) [RHEA:24793]
  L-glutamine + H2O = L-glutamate + NH4(+) [RHEA:15889]
Step 6 of 9: imidazoleglycerol-phosphate dehydratase (EC 4.2.1.19). Genes: hisB (D2E23_0766, A0A430FF63)
  D-erythro-1-(imidazol-4-yl)glycerol 3-phosphate = 3-(imidazol-4-yl)-2-oxopropyl phosphate + H2O [RHEA:11040]
Step 7 of 9: histidinol-phosphate transaminase (EC 2.6.1.9). Genes: hisC (D2E23_0767, A0A430FF27)
  L-histidinol phosphate + 2-oxoglutarate = 3-(imidazol-4-yl)-2-oxopropyl phosphate + L-glutamate [RHEA:23744]
Step 9 of 9: histidinol dehydrogenase (EC 1.1.1.23). Genes: hisD (D2E23_0768, A0A430FF29)
  L-histidinol + 2 NAD(+) + H2O = L-histidine + 2 NADH + 3 H(+) [RHEA:20641]
